# Cysteine and methionine metabolism - Geitlerinema sp. PCC 7407
KEGG pathway gei00270
Organism: Geitlerinema sp. PCC 7407 (Prokaryotes > Bacteria > Cyanobacteriota > Geitlerinema)
Genes are placed on KEGG's reference pathway by orthology. The organism may not use every step.
Class: Metabolism > Amino acid metabolism

Cysteine and methionine are sulfur-containing amino acids. Cysteine is synthesized from serine through different pathways in different organism groups. In bacteria and plants, cysteine is converted from serine (via acetylserine) by transfer of hydrogen sulfide. In animals, methionine-derived homocysteine is used as sulfur source and its condensation product with serine (cystathionine) is converted to cysteine. Cysteine is metabolized to pyruvate in multiple routes. Methionine is an essential amino acid, which animals cannot synthesize. In bacteria and plants, methionine is synthesized from aspartate. S-Adenosylmethionine (SAM), synthesized from methionine and ATP, is a methyl group donor in many important transfer reactions including DNA methylation for regulation of gene expression. SAM may also be used to regenerate methionine in the methionine salvage pathway.

Cysteine biosynthesis, serine => cysteine (module M00021, complete in this genome)
1. L-Serine <=> O-Acetyl-L-serine. L-Serine + Acetyl-CoA <=> O-Acetyl-L-serine + CoA (R00586, EC 2.3.1.30). Catalysed by serine O-acetyltransferase: GEI7407_2041, GEI7407_0883.
2. O-Acetyl-L-serine + Hydrogen sulfide => L-Cysteine. O-Acetyl-L-serine + Hydrogen sulfide <=> L-Cysteine + Acetate (R00897, EC 2.5.1.47). Catalysed by cysteine synthase: GEI7407_3067, GEI7407_3378.

Methionine salvage pathway (module M00034, partly present)
1. L-Methionine => S-Adenosyl-L-methionine. Orthophosphate + Diphosphate + S-Adenosyl-L-methionine <=> ATP + L-Methionine + H2O (R00177, EC 2.5.1.6). Catalysed by S-adenosylmethionine synthetase: GEI7407_1122.
2. S-Adenosyl-L-methionine => S-Adenosylmethioninamine. S-Adenosyl-L-methionine + H+ <=> S-Adenosylmethioninamine + CO2 (R00178, EC 4.1.1.50). Catalysed by S-adenosylmethionine decarboxylase: GEI7407_1680.
3. S-Adenosylmethioninamine => 5'-Methylthioadenosine. S-Adenosylmethioninamine + Putrescine <=> 5'-Methylthioadenosine + Spermidine (R01920, EC 2.5.1.16). Catalysed by spermidine synthase: GEI7407_0893, GEI7407_1681.
4. 5'-Methylthioadenosine => 5-Methylthio-D-ribose. Reaction R01401. No gene is listed for this step.
5. 5-Methylthio-D-ribose => S-Methyl-5-thio-D-ribose 1-phosphate. Reaction R04143. No gene is listed for this step.
Alternative to steps 4-5: 5'-Methylthioadenosine => S-Methyl-5-thio-D-ribose 1-phosphate. 5'-Methylthioadenosine + Orthophosphate <=> Adenine + S-Methyl-5-thio-D-ribose 1-phosphate (R01402, EC 2.4.2.28). Catalysed by 5'-methylthioadenosine phosphorylase: GEI7407_2550; purine-nucleoside/S-methyl-5'-thioadenosine phosphorylase / adenosine deaminase: GEI7407_0985.
6. S-Methyl-5-thio-D-ribose 1-phosphate <=> S-Methyl-5-thio-D-ribulose 1-phosphate (R04420, EC 5.3.1.23). Catalysed by methylthioribose-1-phosphate isomerase: GEI7407_1049.
7. S-Methyl-5-thio-D-ribulose 1-phosphate => 2,3-Diketo-5-methylthiopentyl-1-phosphate. S-Methyl-5-thio-D-ribulose 1-phosphate <=> 2,3-Diketo-5-methylthiopentyl-1-phosphate + H2O (R07392, EC 4.2.1.109). Catalysed by methylthioribulose-1-phosphate dehydratase: GEI7407_0622.
8. 2,3-Diketo-5-methylthiopentyl-1-phosphate <=> 2-Hydroxy-3-keto-5-methylthiopentenyl-1-phosphate (R07393, EC 5.3.2.5). Catalysed by 2,3-diketo-5-methylthiopentyl-1-phosphate enolase: GEI7407_0620.
9. 2-Hydroxy-3-keto-5-methylthiopentenyl-1-phosphate => 1,2-Dihydroxy-5-(methylthio)pent-1-en-3-one. 2-Hydroxy-3-keto-5-methylthiopentenyl-1-phosphate + H2O <=> 1,2-Dihydroxy-5-(methylthio)pent-1-en-3-one + Orthophosphate (R07394, EC 3.1.3.87). Catalysed by 2-hydroxy-3-keto-5-methylthiopentenyl-1-phosphate phosphatase: GEI7407_0621.
10. 1,2-Dihydroxy-5-(methylthio)pent-1-en-3-one => 4-Methylthio-2-oxobutanoic acid. 1,2-Dihydroxy-5-(methylthio)pent-1-en-3-one + Oxygen <=> 4-Methylthio-2-oxobutanoic acid + Formate (R07364, EC 1.13.11.54). Catalysed by 1,2-dihydroxy-3-keto-5-methylthiopentene dioxygenase: GEI7407_0619.
11. 4-Methylthio-2-oxobutanoic acid => L-Methionine. Reaction R07396 or R12507. No gene is listed for this step.

Methionine biosynthesis, aspartate => homoserine => methionine (module M00017, partly present)
1. L-Aspartate => 4-Phospho-L-aspartate. ATP + L-Aspartate <=> ADP + 4-Phospho-L-aspartate (R00480, EC 2.7.2.4). Catalysed by aspartate kinase: GEI7407_0105.
2. 4-Phospho-L-aspartate => L-Aspartate 4-semialdehyde. L-Aspartate 4-semialdehyde + Orthophosphate + NADP+ <=> 4-Phospho-L-aspartate + NADPH + H+ (R02291, EC 1.2.1.11). Catalysed by aspartate-semialdehyde dehydrogenase: GEI7407_0293.
3. L-Aspartate 4-semialdehyde <=> L-Homoserine. L-Homoserine + NAD+ <=> L-Aspartate 4-semialdehyde + NADH + H+ (R01773, EC 1.1.1.3). Catalysed by homoserine dehydrogenase: GEI7407_1383. Alternatively: L-Homoserine + NADP+ <=> L-Aspartate 4-semialdehyde + NADPH + H+ (R01775, EC 1.1.1.3). Catalysed by homoserine dehydrogenase: GEI7407_1383.
4. L-Homoserine <=> O-Succinyl-L-homoserine. Reaction R01777. No gene is listed for this step.
5. O-Succinyl-L-homoserine => L-Cystathionine. Reaction R03260. No gene is listed for this step.
6. From the product of step 3: L-Homoserine => O-Phospho-L-homoserine. ATP + L-Homoserine <=> ADP + O-Phospho-L-homoserine (R01771, EC 2.7.1.39). Catalysed by homoserine kinase: GEI7407_2622.
7. O-Phospho-L-homoserine => L-Cystathionine. Reaction R13363. No gene is listed for this step.
8. L-Cystathionine => L-Homocysteine. Reaction R01286. No gene is listed for this step.
9. L-Homocysteine => L-Methionine. 5-Methyltetrahydrofolate + L-Homocysteine <=> Tetrahydrofolate + L-Methionine (R00946, EC 2.1.1.13). Catalysed by 5-methyltetrahydrofolate--homocysteine methyltransferase: GEI7407_0887.

Further reactions
S-Adenosyl-L-homocysteine => L-Homocysteine. S-Adenosyl-L-homocysteine + H2O <=> Adenosine + L-Homocysteine (R00192, EC 3.13.2.1). Catalysed by adenosylhomocysteinase: GEI7407_3755.
5'-Methylthioadenosine => 5'-S-Methyl-5'-thioinosine. 5'-Methylthioadenosine + H2O <=> 5'-S-Methyl-5'-thioinosine + Ammonia (R09660, EC 3.5.4.31). Catalysed by 5-methylthioadenosine/S-adenosylhomocysteine deaminase: GEI7407_1774.
1,2-Dihydroxy-5-(methylthio)pent-1-en-3-one => 3-(Methylthio)propanoate. 1,2-Dihydroxy-5-(methylthio)pent-1-en-3-one + Oxygen <=> 3-(Methylthio)propanoate + Formate + CO (R07363, EC 1.13.11.53). Catalysed by 1,2-dihydroxy-3-keto-5-methylthiopentene dioxygenase: GEI7407_0619.
L-Aspartate 4-semialdehyde => L-Homocysteine. Hydrogen sulfide + L-Aspartate 4-semialdehyde + 2 Reduced ferredoxin + 2 H+ <=> L-Homocysteine + H2O + 2 Oxidized ferredoxin (R12505, EC 2.8.1.16). Catalysed by L-aspartate semialdehyde sulfurtransferase: GEI7407_3368; L-aspartate semialdehyde sulfurtransferase ferredoxin: GEI7407_1482.
S-Inosyl-L-homocysteine => S-Adenosyl-L-homocysteine. S-Adenosyl-L-homocysteine + H2O <=> S-Inosyl-L-homocysteine + Ammonia (R00193, EC 3.5.4.28). Catalysed by 5-methylthioadenosine/S-adenosylhomocysteine deaminase: GEI7407_1774.
2-Oxobutanoate <=> (S)-2-Aminobutanoate. (S)-2-Aminobutanoate + 2-Oxoglutarate <=> 2-Oxobutanoate + L-Glutamate (R10991, EC 2.6.1.42). Catalysed by branched-chain amino acid aminotransferase: GEI7407_2675, GEI7407_3019.
gamma-L-Glutamyl-L-2-aminobutyrate => Ophthalmate. ATP + gamma-L-Glutamyl-L-2-aminobutyrate + Glycine <=> ADP + Orthophosphate + Ophthalmate (R10994, EC 6.3.2.3). Catalysed by glutathione synthase: GEI7407_1030.
3-Sulfino-L-alanine => 3-Sulfinylpyruvate. 3-Sulfino-L-alanine + 2-Oxoglutarate <=> 3-Sulfinylpyruvate + L-Glutamate (R02619, EC 2.6.1.1). Catalysed by aspartate aminotransferase: GEI7407_3704.
Mercaptopyruvate => 3-Mercaptolactate. 3-Mercaptolactate + NAD+ <=> Mercaptopyruvate + NADH + H+ (R03104, EC 1.1.1.27). Catalysed by L-lactate dehydrogenase: GEI7407_1384.
Mercaptopyruvate => Pyruvate. Mercaptopyruvate + Thioredoxin <=> Hydrogen sulfide + Pyruvate + Thioredoxin disulfide (R03105, EC 2.8.1.2). Catalysed by thiosulfate/3-mercaptopyruvate sulfurtransferase: GEI7407_3708.
L-Cysteine <=> Mercaptopyruvate. L-Cysteine + 2-Oxoglutarate <=> Mercaptopyruvate + Glutamate (R00896, EC 2.6.1.1). Catalysed by aspartate aminotransferase: GEI7407_3704.
L-Cysteate <=> 3-Sulfopyruvate. L-Cysteate + 2-Oxoglutarate <=> 3-Sulfopyruvate + L-Glutamate (R02433, EC 2.6.1.1). Catalysed by aspartate aminotransferase: GEI7407_3704.
3-Phosphonooxypyruvate <=> 3-Phospho-D-glycerate. 3-Phospho-D-glycerate + NAD+ <=> 3-Phosphonooxypyruvate + NADH + H+ (R01513, EC 1.1.1.95). Catalysed by D-3-phosphoglycerate dehydrogenase / 2-oxoglutarate reductase: GEI7407_0632.
O-Phospho-L-serine => L-Cysteine. O-Phospho-L-serine + Hydrogen sulfide <=> L-Cysteine + Orthophosphate (R07274, EC 2.5.1.47). Catalysed by cysteine synthase: GEI7407_3067, GEI7407_3378.
(2R)-3-Sulfolactate <=> 3-Sulfopyruvate. (2R)-3-Sulfolactate + NAD+ <=> 3-Sulfopyruvate + NADH + H+ (R07136, EC 1.1.1.37). Catalysed by malate dehydrogenase: GEI7407_3380.

Compounds on the reference map, across all species
S-Adenosyl-L-methionine; S-Adenosyl-L-homocysteine; Pyruvate; L-Alanine; L-Aspartate; Glutathione; Sulfate; L-Serine; L-Methionine; Sulfite; L-Cysteine; 2-Oxobutanoate; L-Homocysteine; 5'-Methylthioadenosine; 3-Phospho-D-glycerate; L-Homoserine; Hydrogen sulfide; Methanethiol; L-Aspartate 4-semialdehyde; L-Cystine; L-Cysteate; 3-Sulfino-L-alanine; D-Cysteine; Mercaptopyruvate; O-Acetyl-L-serine; O-Phospho-L-serine; O-Acetyl-L-homoserine; O-Phospho-L-homoserine; O-Succinyl-L-homoserine; S-Adenosylmethioninamine; 4-Methylthio-2-oxobutanoic acid; 1-Aminocyclopropane-1-carboxylate; L-Homocystine; Thiocysteine; Dehydroalanine; L-Cystathionine; (S)-2-Aminobutanoate; L-Methionine S-oxide; 4-Phospho-L-aspartate; 5-Methylthio-D-ribose; N-Formylmethionine; 3-Phosphonooxypyruvate; S-Inosyl-L-homocysteine; S-Ribosyl-L-homocysteine; S-Methyl-5-thio-D-ribose 1-phosphate; S-Methyl-5-thio-D-ribulose 1-phosphate; Nicotianamine; Aminoacyl-L-methionine; S-Glutathionyl-L-cysteine; 3-Sulfinylpyruvate; 3-Sulfopyruvate; 3-Mercaptolactate; S-Sulfo-L-cysteine; Ethylene; 3-(Methylthio)propanoate; Sulfur dioxide; 1-Deoxy-D-xylulose 5-phosphate; HSO3-; (S)-3-Sulfolactate; (2R)-3-Sulfolactate; 1,2-Dihydroxy-5-(methylthio)pent-1-en-3-one; 2,3-Diketo-5-methylthiopentyl-1-phosphate; 2-Hydroxy-3-keto-5-methylthiopentenyl-1-phosphate; N-Acyl-L-homoserine lactone; 5'-S-Methyl-5'-thioinosine; gamma-L-Glutamyl-L-2-aminobutyrate; Ophthalmate; S-Methyl-1-thio-D-xylulose 5-phosphate

Modules complete in this genome
Cysteine biosynthesis, serine => cysteine (M00021)

Related pathways
Glycolysis / Gluconeogenesis; Alanine, aspartate and glutamate metabolism; Glycine, serine and threonine metabolism; Valine, leucine and isoleucine biosynthesis; Taurine and hypotaurine metabolism; Glutathione metabolism; Pyruvate metabolism; Propanoate metabolism; Pantothenate and CoA biosynthesis; Terpenoid backbone biosynthesis; Sulfur metabolism
